ARSG: predicted functional interactions
Reactome functional interaction network. Organism: Homo sapiens.

- ARSG has a predicted functional interaction (classifier score) with ARSB (0.91).